Organism: Paenibacillus agri. Proteins placed by automatic annotation (unreviewed entries).

Sub-pathway: (S)-lactate from pyruvate
Step 1 of 1: L-lactate dehydrogenase (EC 1.1.1.27). Genes: ldh (HPT30_03865, A0A850ELP5), ldh (HPT30_07880, A0A850EQD5)
  (S)-lactate + NAD(+) = pyruvate + NADH + H(+) [RHEA:23444]

Pathway: pyruvate fermentation to lactate (fermentation) in Paenibacillus agri.
